# beta-Lactam resistance - Natronosporangium hydrolyticum
KEGG pathway nhy01501
Organism: Natronosporangium hydrolyticum (Prokaryotes > Bacteria > Actinomycetota > Natronosporangium)
Projected from a reference pathway through KEGG orthologs, so not all of it need apply to this organism.
Only part of this genome's gene assignments is listed here.
Class: Human Diseases > Drug resistance: antimicrobial

The beta-lactam antibiotics are the most widely used group of antibiotics, which exert their effect by interfering with the structural crosslinking of peptidoglycans in bacterial cell walls. Over the past decades, a rapid increase in the number of beta-lactam-resistant clinical isolates is observed. Bacterial resistance to beta-lactam antibiotics can be achieved by any of the following strategies: producing inactivating enzymes called beta-lactamases, altering the beta-lactam targets of penicillin-binding proteins (PBPs), reducing transport of beta-lactams into the periplasmic space via changes in porins, and using the mechanisms for exclusion of beta-lactams by way of efflux pumps. Resistance may result from intrinsic properties of organisms, through gene mutations, and through plasmid- and transposon-specified genes.

[Interactions and regulation (reference wiring, genes placed by orthology)]
bla/JQS43_14080 [penP] inhibits beta-Lactam antibiotics.
beta-Lactam antibiotics inhibits JQS43_08690 [ftsI].

[Genes]
JQS43_06365: glycoside hydrolase family 3 protein [K01207; EC 3.2.1.52]
JQS43_08690: penicillin-binding protein 2 [K03587; EC 3.4.16.4]
bla (JQS43_10860): class A beta-lactamase [K17836; EC 3.5.2.6]
JQS43_14080: serine hydrolase [K17836; EC 3.5.2.6]
JQS43_17515: RNA ligase RtcB family protein [K18148]
